Peinf101Scf00015g04001 targets
Petunia inflata, PlantRegMap

Method: promoter scan with the factor's binding motif, no further support

Genes with the motif in their promoter (1100):
Peinf101Ctg12560461t00001, Peinf101Ctg12754787g00001, Peinf101Ctg12980477g00001, Peinf101Ctg13029899t00001, Peinf101Ctg13260148g00001, Peinf101Ctg13365598g00002, Peinf101Ctg13483096g00001, Peinf101Ctg13538960g00001, Peinf101Ctg13549672g00001, Peinf101Ctg13657113g00003, Peinf101Ctg13674563g00001, Peinf101Ctg13675163g00001, Peinf101Ctg13719021g00002, Peinf101Ctg13775588g00004, Peinf101Ctg13786446g00004, Peinf101Scf00001g04019, Peinf101Scf00001g20017, Peinf101Scf00001g23004, Peinf101Scf00001g25020, Peinf101Scf00001g29027, Peinf101Scf00001g29028, Peinf101Scf00010g01006, Peinf101Scf00011g01003, Peinf101Scf00013g13016, Peinf101Scf00013g15003,
Peinf101Scf00018g02010, Peinf101Scf00019g07023, Peinf101Scf00019g17030, Peinf101Scf00022g04035, Peinf101Scf00022g05035, Peinf101Scf00023g02010, Peinf101Scf00025g00012, Peinf101Scf00029g13006, Peinf101Scf00030g04019, Peinf101Scf00032g04019, Peinf101Scf00032g23022, Peinf101Scf00035g04012, Peinf101Scf00035g08004, Peinf101Scf00035t06001, Peinf101Scf00035t06002, Peinf101Scf00035t06003, Peinf101Scf00036g11007, Peinf101Scf00036g12012, Peinf101Scf00037g03007, Peinf101Scf00038g02009, Peinf101Scf00038g06001, Peinf101Scf00038g06013, Peinf101Scf00039g01005, Peinf101Scf00040g05007, Peinf101Scf00041g21005,
Peinf101Scf00041t00001, Peinf101Scf00042g03011, Peinf101Scf00042g06013, Peinf101Scf00043g04025, Peinf101Scf00049g04021, Peinf101Scf00049g11026, Peinf101Scf00049g13028, Peinf101Scf00049g14015, Peinf101Scf00050g06011, Peinf101Scf00050g06012, Peinf101Scf00050t07001, Peinf101Scf00050t07002, Peinf101Scf00055g00005, Peinf101Scf00055g02030, Peinf101Scf00055g05018, Peinf101Scf00055g13003, Peinf101Scf00056g11020, Peinf101Scf00056g18034, Peinf101Scf00060g14008, Peinf101Scf00061g00016, Peinf101Scf00061g04022, Peinf101Scf00061g07059, Peinf101Scf00062g10004, Peinf101Scf00066g01009, Peinf101Scf00066g02056,
Peinf101Scf00070g06015, Peinf101Scf00070g08013, Peinf101Scf00071g01019, Peinf101Scf00071g22010, Peinf101Scf00073g01020, Peinf101Scf00073g15002, Peinf101Scf00076g02016, Peinf101Scf00077g04015, Peinf101Scf00077g07011, Peinf101Scf00078g04011, Peinf101Scf00078g04018, Peinf101Scf00082g17017, Peinf101Scf00082g20019, Peinf101Scf00083g00015, Peinf101Scf00084t02001, Peinf101Scf00085g05005, Peinf101Scf00086g06015, Peinf101Scf00087g08011, Peinf101Scf00091g04014, Peinf101Scf00092g03019, Peinf101Scf00094g05010, Peinf101Scf00099g02018, Peinf101Scf00102g16016, Peinf101Scf00113g05004, Peinf101Scf00114g07011,
Peinf101Scf00116g11046, Peinf101Scf00118g03002, Peinf101Scf00120g04028, Peinf101Scf00120g07007, Peinf101Scf00120g07029, Peinf101Scf00120g12015, Peinf101Scf00120g14005, Peinf101Scf00120g14033, Peinf101Scf00122g03001, Peinf101Scf00123g01011, Peinf101Scf00125g12030, Peinf101Scf00131g09008, Peinf101Scf00132g13001, Peinf101Scf00132g14017, Peinf101Scf00133g08017, Peinf101Scf00137g08017, Peinf101Scf00138g03015, Peinf101Scf00142g08001, Peinf101Scf00144g03027, Peinf101Scf00144t00001, Peinf101Scf00146g04051, Peinf101Scf00146g05033, Peinf101Scf00146g12032, Peinf101Scf00146g18036, Peinf101Scf00148g05021,
Peinf101Scf00149g04010, Peinf101Scf00150g02004, Peinf101Scf00150g02015, Peinf101Scf00150g04022, Peinf101Scf00151g05009, Peinf101Scf00151g07001, Peinf101Scf00151g10019, Peinf101Scf00151g15025, Peinf101Scf00152g08018, Peinf101Scf00156g15010, Peinf101Scf00159g05002, Peinf101Scf00160g13012, Peinf101Scf00167g07015, Peinf101Scf00168g05017, Peinf101Scf00168g19014, Peinf101Scf00168g32019, Peinf101Scf00169g01011, Peinf101Scf00170g02019, Peinf101Scf00170g06004, Peinf101Scf00172g08022, Peinf101Scf00174g00001, Peinf101Scf00175g00002, Peinf101Scf00175g11019, Peinf101Scf00175g19010, Peinf101Scf00177g01001,
Peinf101Scf00177g02008, Peinf101Scf00177g04004, Peinf101Scf00177t00001, Peinf101Scf00179g08003, Peinf101Scf00181g13011, Peinf101Scf00181g16030, Peinf101Scf00181g17022, Peinf101Scf00185g03023, Peinf101Scf00187g04029, Peinf101Scf00187g05018, Peinf101Scf00187g05025, Peinf101Scf00191g26001, Peinf101Scf00192g04005, Peinf101Scf00193g09002, Peinf101Scf00193g12012, Peinf101Scf00194g06011, Peinf101Scf00197g03012, Peinf101Scf00197g10021, Peinf101Scf00197g11015, Peinf101Scf00197g12034, Peinf101Scf00197g20004, Peinf101Scf00197g28022, Peinf101Scf00198g07020, Peinf101Scf00199g16006, Peinf101Scf00200g20013,
Peinf101Scf00204g09005, Peinf101Scf00207g04012, Peinf101Scf00207g05009, Peinf101Scf00208g01014, Peinf101Scf00214g09017, Peinf101Scf00214t03001, Peinf101Scf00217g03006, Peinf101Scf00224g05001, Peinf101Scf00226g02002, Peinf101Scf00226g20003, Peinf101Scf00227g05007, Peinf101Scf00227g07002, Peinf101Scf00229g11020, Peinf101Scf00229g13015, Peinf101Scf00229g20030, Peinf101Scf00231g01023, Peinf101Scf00231g09013, Peinf101Scf00231t19001, Peinf101Scf00232g02028, Peinf101Scf00232g09036, Peinf101Scf00236g09003, Peinf101Scf00236g09005, Peinf101Scf00236g19001, Peinf101Scf00236g19002, Peinf101Scf00236g21021,
Peinf101Scf00236g30004, Peinf101Scf00239g04016, Peinf101Scf00239g14002, Peinf101Scf00249g02004, Peinf101Scf00249g07024, Peinf101Scf00251g13019, Peinf101Scf00251g23017, Peinf101Scf00252g09021, Peinf101Scf00254g05020, Peinf101Scf00255g03024, Peinf101Scf00255g04035, Peinf101Scf00255g06065, Peinf101Scf00255g11043, Peinf101Scf00256g10011, Peinf101Scf00258g09003, Peinf101Scf00261g00028, Peinf101Scf00261g07002, Peinf101Scf00261g08018, Peinf101Scf00261g13017, Peinf101Scf00261g16010, Peinf101Scf00264g00022, Peinf101Scf00265g00021, Peinf101Scf00267g02028, Peinf101Scf00267g06001, Peinf101Scf00267g06003,
Peinf101Scf00267g08014, Peinf101Scf00267g09003, Peinf101Scf00267g17008, Peinf101Scf00267g22029, Peinf101Scf00270g03002, Peinf101Scf00271g01004, Peinf101Scf00277g13019, Peinf101Scf00277g15010, Peinf101Scf00295g01020, Peinf101Scf00301g05009, Peinf101Scf00301t04001, Peinf101Scf00303g09004, Peinf101Scf00304g03008, Peinf101Scf00310g03011, Peinf101Scf00310g04010, Peinf101Scf00317g03030, Peinf101Scf00321g02020, Peinf101Scf00321g04001, Peinf101Scf00321g05015, Peinf101Scf00321g05021, Peinf101Scf00324g08006, Peinf101Scf00330g05005, Peinf101Scf00335g07002, Peinf101Scf00337g01008, Peinf101Scf00347g00008,
Peinf101Scf00347g09013, Peinf101Scf00351g11014, Peinf101Scf00355g03016, Peinf101Scf00357g02021, Peinf101Scf00357g09025, Peinf101Scf00357g11004, Peinf101Scf00358g02011, Peinf101Scf00358g03018, Peinf101Scf00359g00017, Peinf101Scf00359g04024, Peinf101Scf00359g06033, Peinf101Scf00364g04023, Peinf101Scf00364g10021, Peinf101Scf00364g11020, Peinf101Scf00366g02024, Peinf101Scf00370g03017, Peinf101Scf00370g09001, Peinf101Scf00373g06001, Peinf101Scf00373g06006, Peinf101Scf00373g11015, Peinf101Scf00373g13009, Peinf101Scf00373g18020, Peinf101Scf00373g19015, Peinf101Scf00373g35018, Peinf101Scf00378g00001,
Peinf101Scf00378g00011, Peinf101Scf00381g03015, Peinf101Scf00382g12002, Peinf101Scf00382g16017, Peinf101Scf00384g03006, Peinf101Scf00386g02020, Peinf101Scf00386g04020, Peinf101Scf00386g07018, Peinf101Scf00391g01012, Peinf101Scf00392g00004, Peinf101Scf00393g02016, Peinf101Scf00393g04002, Peinf101Scf00395g04019, Peinf101Scf00395g04029, Peinf101Scf00397g04008, Peinf101Scf00403g03002, Peinf101Scf00404g00011, Peinf101Scf00405g18010, Peinf101Scf00408g03010, Peinf101Scf00408g04011, Peinf101Scf00408g05015, Peinf101Scf00409g01024, Peinf101Scf00409g03002, Peinf101Scf00409g04020, Peinf101Scf00415g15021,
Peinf101Scf00416g04018, Peinf101Scf00416g04019, Peinf101Scf00421g19014, Peinf101Scf00426g05012, Peinf101Scf00427g07011, Peinf101Scf00427g12013, Peinf101Scf00428g00018, Peinf101Scf00434g03004, Peinf101Scf00437g14015, Peinf101Scf00438g01001, Peinf101Scf00439g00015, Peinf101Scf00441g01002, Peinf101Scf00441g04005, Peinf101Scf00442g00004, Peinf101Scf00442g00013, Peinf101Scf00442g03027, Peinf101Scf00443g09009, Peinf101Scf00444g13001, Peinf101Scf00444g17001, Peinf101Scf00445g01005, Peinf101Scf00456g03019, Peinf101Scf00457g09037, Peinf101Scf00457g23014, Peinf101Scf00457g25025, Peinf101Scf00459g05030,
Peinf101Scf00461g01024, Peinf101Scf00461g07002, Peinf101Scf00464g02008, Peinf101Scf00468g01021, Peinf101Scf00470g03011, Peinf101Scf00471g01033, Peinf101Scf00471g04019, Peinf101Scf00471g10015, Peinf101Scf00471g13009, Peinf101Scf00471g17025, Peinf101Scf00471g18005, Peinf101Scf00476g11009, Peinf101Scf00477t11002, Peinf101Scf00482g02007, Peinf101Scf00482g04022, Peinf101Scf00482g06042, Peinf101Scf00487g16020, Peinf101Scf00487g17021, Peinf101Scf00500g01009, Peinf101Scf00500g04024, Peinf101Scf00500g16011, Peinf101Scf00501g00013, Peinf101Scf00504g08008, Peinf101Scf00504g15018, Peinf101Scf00504g17002,
Peinf101Scf00506g00020, Peinf101Scf00506g00024, Peinf101Scf00506g05012, Peinf101Scf00506g06009, Peinf101Scf00506g11025, Peinf101Scf00506g17004, Peinf101Scf00507g05009, Peinf101Scf00516g03009, Peinf101Scf00520g07009, Peinf101Scf00522g05011, Peinf101Scf00526g00004, Peinf101Scf00536g11007, Peinf101Scf00538g01003, Peinf101Scf00540g08006, Peinf101Scf00544g01022, Peinf101Scf00545g04016, Peinf101Scf00545g07016, Peinf101Scf00545g07019, Peinf101Scf00546g02018, Peinf101Scf00546g06023, Peinf101Scf00548g00012, Peinf101Scf00551g00007, Peinf101Scf00552g03010, Peinf101Scf00554g05020, Peinf101Scf00555g02014,
Peinf101Scf00557g08019, Peinf101Scf00558g03009, Peinf101Scf00558g09007, Peinf101Scf00559g16004, Peinf101Scf00559g16009, Peinf101Scf00559g17005, Peinf101Scf00562g08005, Peinf101Scf00562g10022, Peinf101Scf00562g10024, Peinf101Scf00562t08002, Peinf101Scf00564g11008, Peinf101Scf00565g02010, Peinf101Scf00567g04038, Peinf101Scf00567g05016, Peinf101Scf00567g06039, Peinf101Scf00571g06006, Peinf101Scf00571g08015, Peinf101Scf00571g18015, Peinf101Scf00571g20004, Peinf101Scf00575g04021, Peinf101Scf00575g07037, Peinf101Scf00577g04008, Peinf101Scf00577g05016, Peinf101Scf00578g04018, Peinf101Scf00590g12018,
Peinf101Scf00590g20035, Peinf101Scf00590g25003, Peinf101Scf00590g27003, Peinf101Scf00590g28003, Peinf101Scf00590g30003, Peinf101Scf00590g31001, Peinf101Scf00590g37005, Peinf101Scf00594g00001, Peinf101Scf00594g00012, Peinf101Scf00594g19023, Peinf101Scf00594g20003, Peinf101Scf00600g09019, Peinf101Scf00601g04007, Peinf101Scf00604g01026, Peinf101Scf00604g04011, Peinf101Scf00606g08018, Peinf101Scf00613g00014, Peinf101Scf00614g04021, Peinf101Scf00614g06035, Peinf101Scf00620g03018, Peinf101Scf00620t03003, Peinf101Scf00633g03023, Peinf101Scf00633g06025, Peinf101Scf00633g07040, Peinf101Scf00643g00008,
Peinf101Scf00643g03009, Peinf101Scf00645g03009, Peinf101Scf00645g05011, Peinf101Scf00645g08021, Peinf101Scf00645g11009, Peinf101Scf00650g07037, Peinf101Scf00650g08027, Peinf101Scf00650g10009, Peinf101Scf00650g10043, Peinf101Scf00650g13047, Peinf101Scf00650g28045, Peinf101Scf00652g00016, Peinf101Scf00655g06022, Peinf101Scf00657g03026, Peinf101Scf00664g08011, Peinf101Scf00665g01001, Peinf101Scf00665g02024, Peinf101Scf00665g11019, Peinf101Scf00668g03016, Peinf101Scf00671g00004, Peinf101Scf00672g09010, Peinf101Scf00674g05006, Peinf101Scf00675g03001, Peinf101Scf00676g00019, Peinf101Scf00676g00025,
Peinf101Scf00678g00003, Peinf101Scf00679g01022, Peinf101Scf00680g06003, Peinf101Scf00682g01030, Peinf101Scf00682g01070, Peinf101Scf00688g11022, Peinf101Scf00689g01004, Peinf101Scf00692g00014, Peinf101Scf00692g21025, Peinf101Scf00702g07015, Peinf101Scf00702g08020, Peinf101Scf00702g13012, Peinf101Scf00706t02001, Peinf101Scf00710g03034, Peinf101Scf00710g03037, Peinf101Scf00713g01019, Peinf101Scf00713g04006, Peinf101Scf00713g09017, Peinf101Scf00713g10018, Peinf101Scf00721g03010, Peinf101Scf00728g00007, Peinf101Scf00728g05033, Peinf101Scf00728g05036, Peinf101Scf00733g05002, Peinf101Scf00734g00015,
Peinf101Scf00734g06016, Peinf101Scf00734g07008, Peinf101Scf00735g03003, Peinf101Scf00736g10011, Peinf101Scf00736g23016, Peinf101Scf00736g23017, Peinf101Scf00743g00016, Peinf101Scf00743g07018, Peinf101Scf00753g00002, Peinf101Scf00753g14012, Peinf101Scf00753g18019, Peinf101Scf00756g02017, Peinf101Scf00763g01022, Peinf101Scf00763g01026, Peinf101Scf00763g05028, Peinf101Scf00765g02017, Peinf101Scf00768g01003, Peinf101Scf00772g02013, Peinf101Scf00772g05002, Peinf101Scf00774g00003, Peinf101Scf00774g02014, Peinf101Scf00777g02027, Peinf101Scf00777g02031, Peinf101Scf00778g11012, Peinf101Scf00779g00022,
Peinf101Scf00782g05004, Peinf101Scf00782g16003, Peinf101Scf00783g00012, Peinf101Scf00784g02019, Peinf101Scf00784g04011, Peinf101Scf00789g01015, Peinf101Scf00789g08021, Peinf101Scf00791g00028, Peinf101Scf00791g00039, Peinf101Scf00791g06002, Peinf101Scf00791g13005, Peinf101Scf00792g00018, Peinf101Scf00792g03013, Peinf101Scf00793g02022, Peinf101Scf00793g11018, Peinf101Scf00797g02006, Peinf101Scf00797g14002, Peinf101Scf00805g03012, Peinf101Scf00809g00018, Peinf101Scf00809g03018, Peinf101Scf00809g06018, Peinf101Scf00809g07018, Peinf101Scf00811g00047, Peinf101Scf00816g04012, Peinf101Scf00820g00034,
Peinf101Scf00820g01004, Peinf101Scf00832g03004, Peinf101Scf00832g07016, Peinf101Scf00834g01011, Peinf101Scf00835g06027, Peinf101Scf00837g05008, Peinf101Scf00845g01013, Peinf101Scf00845g01014, Peinf101Scf00848g05016, Peinf101Scf00848g07006, Peinf101Scf00850g05006, Peinf101Scf00851g02017, Peinf101Scf00852g00010, Peinf101Scf00861g03022, Peinf101Scf00871g07018, Peinf101Scf00872g15034, Peinf101Scf00872g15054, Peinf101Scf00879g08004, Peinf101Scf00882g02017, Peinf101Scf00883g08011, Peinf101Scf00887g01030, Peinf101Scf00887g01034, Peinf101Scf00887g05032, Peinf101Scf00889g00013, Peinf101Scf00889g01002,
Peinf101Scf00889g07002, Peinf101Scf00889g07007, Peinf101Scf00889g07042, Peinf101Scf00889g08038, Peinf101Scf00889g09017, Peinf101Scf00889g12012, Peinf101Scf00889g15030, Peinf101Scf00889g17007, Peinf101Scf00889g19022, Peinf101Scf00889g20027, Peinf101Scf00896g05008, Peinf101Scf00898g04046, Peinf101Scf00900g03017, Peinf101Scf00903g00001, Peinf101Scf00906g04007, Peinf101Scf00911g02011, Peinf101Scf00914g05032, Peinf101Scf00914g06029, Peinf101Scf00918g05023, Peinf101Scf00920g02007, Peinf101Scf00921g02004, Peinf101Scf00926g06004, Peinf101Scf00928g06036, Peinf101Scf00930g02016, Peinf101Scf00930g04007,
Peinf101Scf00930g05002, Peinf101Scf00930g17010, Peinf101Scf00931g03017, Peinf101Scf00936g03003, Peinf101Scf00936g05013, Peinf101Scf00946g03006, Peinf101Scf00951g04019, Peinf101Scf00954g02017, Peinf101Scf00954g04014, Peinf101Scf00957g01004, Peinf101Scf00957g01010, Peinf101Scf00957g02037, Peinf101Scf00958g03005, Peinf101Scf00961g02005, Peinf101Scf00961g04004, Peinf101Scf00962g09022, Peinf101Scf00962g14026, Peinf101Scf00962g16028, Peinf101Scf00962g16031, Peinf101Scf00962g23034, Peinf101Scf00962g24023, Peinf101Scf00962g26062, Peinf101Scf00965g00009, Peinf101Scf00967g03007, Peinf101Scf00968g01016,
Peinf101Scf00968g03017, Peinf101Scf00969g05018, Peinf101Scf00971g00009, Peinf101Scf00973g02006, Peinf101Scf00974g19002, Peinf101Scf00978g00008, Peinf101Scf00982g02009, Peinf101Scf00982g03006, Peinf101Scf00985g08018, Peinf101Scf00992g04022, Peinf101Scf00992g04034, Peinf101Scf00999g00001, Peinf101Scf00999g03048, Peinf101Scf01007g04011, Peinf101Scf01027g00015, Peinf101Scf01035g01031, Peinf101Scf01035g02031, Peinf101Scf01035g06064, Peinf101Scf01036g01040, Peinf101Scf01043g06013, Peinf101Scf01044g05033, Peinf101Scf01046g00012, Peinf101Scf01048g01010, Peinf101Scf01059g01018, Peinf101Scf01063g06015,
Peinf101Scf01068g01018, Peinf101Scf01070g00013, Peinf101Scf01077g02003, Peinf101Scf01077g05002, Peinf101Scf01077g17021, Peinf101Scf01093g08012, Peinf101Scf01093g12017, Peinf101Scf01093g12018, Peinf101Scf01099g00008, Peinf101Scf01102g01007, Peinf101Scf01103g03006, Peinf101Scf01103g04007, Peinf101Scf01103g05019, Peinf101Scf01106g00003, Peinf101Scf01106g00015, Peinf101Scf01109g07018, Peinf101Scf01110g01015, Peinf101Scf01110g04004, Peinf101Scf01126g00006, Peinf101Scf01142g01027, Peinf101Scf01143g00015, Peinf101Scf01154g03028, Peinf101Scf01164g01016, Peinf101Scf01164g04021, Peinf101Scf01166g04025,
Peinf101Scf01168g02012, Peinf101Scf01169g01018, Peinf101Scf01172g02029, Peinf101Scf01175g06001, Peinf101Scf01175g07021, Peinf101Scf01177g05010, Peinf101Scf01178g01011, Peinf101Scf01180g02015, Peinf101Scf01182g02021, Peinf101Scf01186g04041, Peinf101Scf01189g03016, Peinf101Scf01189g04042, Peinf101Scf01192g02040, Peinf101Scf01192g03031, Peinf101Scf01192g09058, Peinf101Scf01199g03007, Peinf101Scf01199g14006, Peinf101Scf01200g09011, Peinf101Scf01203g11017, Peinf101Scf01203g13023, Peinf101Scf01203g16009, Peinf101Scf01204g00035, Peinf101Scf01206g00017, Peinf101Scf01208g02028, Peinf101Scf01208g02034,
Peinf101Scf01208g03006, Peinf101Scf01208g07034, Peinf101Scf01210g03017, Peinf101Scf01214g04055, Peinf101Scf01218g13013, Peinf101Scf01218g14013, Peinf101Scf01219g00011, Peinf101Scf01221g00015, Peinf101Scf01226g01036, Peinf101Scf01234g08031, Peinf101Scf01234g08048, Peinf101Scf01234g09046, Peinf101Scf01267g03010, Peinf101Scf01271g06030, Peinf101Scf01271g06034, Peinf101Scf01271g08030, Peinf101Scf01271g08036, Peinf101Scf01272g00021, Peinf101Scf01272g04037, Peinf101Scf01272g05029, Peinf101Scf01275g01010, Peinf101Scf01278g03014, Peinf101Scf01278g08036, Peinf101Scf01278g09059, Peinf101Scf01278g09076,
Peinf101Scf01279g02012, Peinf101Scf01292g03022, Peinf101Scf01292g03025, Peinf101Scf01294g02068, Peinf101Scf01294g03009, Peinf101Scf01294g03038, Peinf101Scf01294g07069, Peinf101Scf01294g07092, Peinf101Scf01295g00002, Peinf101Scf01295t00001, Peinf101Scf01309g00015, Peinf101Scf01317g02034, Peinf101Scf01317g11020, Peinf101Scf01329g11017, Peinf101Scf01341g01007, Peinf101Scf01348g01007, Peinf101Scf01348g01021, Peinf101Scf01348g01024, Peinf101Scf01349g01002, Peinf101Scf01349g01026, Peinf101Scf01349g10031, Peinf101Scf01353g02007, Peinf101Scf01360g01005, Peinf101Scf01368g05019, Peinf101Scf01368g06023,
Peinf101Scf01368g06024, Peinf101Scf01368g06029, Peinf101Scf01371g00016, Peinf101Scf01378g00009, Peinf101Scf01380g03023, Peinf101Scf01380g03024, Peinf101Scf01384g00004, Peinf101Scf01390g00010, Peinf101Scf01393g00009, Peinf101Scf01393g08039, Peinf101Scf01427g01009, Peinf101Scf01427g02028, Peinf101Scf01427g04003, Peinf101Scf01429g00014, Peinf101Scf01436g01032, Peinf101Scf01436g01035, Peinf101Scf01436g02010, Peinf101Scf01440g00005, Peinf101Scf01452g05027, Peinf101Scf01452g13036, Peinf101Scf01452g14036, Peinf101Scf01453g00004, Peinf101Scf01458g00002, Peinf101Scf01466g00004, Peinf101Scf01468g03039,
Peinf101Scf01468g04009, Peinf101Scf01468g07039, Peinf101Scf01468g09042, Peinf101Scf01475g00005, Peinf101Scf01482g00025, Peinf101Scf01482g04034, Peinf101Scf01482g09021, Peinf101Scf01482g10011, Peinf101Scf01482g11036, Peinf101Scf01482g14028, Peinf101Scf01482g15035, Peinf101Scf01502g04020, Peinf101Scf01502g05013, Peinf101Scf01503g01016, Peinf101Scf01530g01006, Peinf101Scf01533g00004, Peinf101Scf01533g01006, Peinf101Scf01533g02033, Peinf101Scf01533g03054, Peinf101Scf01533g04040, Peinf101Scf01533g05013, Peinf101Scf01533g05053, Peinf101Scf01533g05067, Peinf101Scf01533g05080, Peinf101Scf01539g00007,
Peinf101Scf01556g01034, Peinf101Scf01556g03037, Peinf101Scf01556g05036, Peinf101Scf01556g07015, Peinf101Scf01556g09027, Peinf101Scf01556t00001, Peinf101Scf01574g01001, Peinf101Scf01574g03001, Peinf101Scf01574g05007, Peinf101Scf01577g04002, Peinf101Scf01579g04026, Peinf101Scf01581g00014, Peinf101Scf01593g04014, Peinf101Scf01595g10005, Peinf101Scf01596g00016, Peinf101Scf01605g01017, Peinf101Scf01605g07010, Peinf101Scf01609g02031, Peinf101Scf01611g04001, Peinf101Scf01622g00025, Peinf101Scf01633g00022, Peinf101Scf01633g01027, Peinf101Scf01633g02005, Peinf101Scf01633g05021, Peinf101Scf01633g06038,
Peinf101Scf01633g08028, Peinf101Scf01633g11008, Peinf101Scf01642g00014, Peinf101Scf01645g01026, Peinf101Scf01645g01035, Peinf101Scf01645g01044, Peinf101Scf01671g00001, Peinf101Scf01694g00001, Peinf101Scf01706g01020, Peinf101Scf01707g00007, Peinf101Scf01724g05016, Peinf101Scf01734g03035, Peinf101Scf01734g06049, Peinf101Scf01738g07014, Peinf101Scf01748g00005, Peinf101Scf01748g00012, Peinf101Scf01751g03004, Peinf101Scf01767g01046, Peinf101Scf01767g01047, Peinf101Scf01775g09029, Peinf101Scf01777g01016, Peinf101Scf01778g00004, Peinf101Scf01784g01001, Peinf101Scf01784g02023, Peinf101Scf01786g04007,
Peinf101Scf01786g09056, Peinf101Scf01794g14018, Peinf101Scf01794g16003, Peinf101Scf01798g00004, Peinf101Scf01804g00021, Peinf101Scf01810g03015, Peinf101Scf01820g01005, Peinf101Scf01822g03016, Peinf101Scf01832g00006, Peinf101Scf01833g01006, Peinf101Scf01844g05030, Peinf101Scf01844g07018, Peinf101Scf01853g02021, Peinf101Scf01862g04057, Peinf101Scf01863g00014, Peinf101Scf01886g01007, Peinf101Scf01889g03027, Peinf101Scf01889g07050, Peinf101Scf01889g11007, Peinf101Scf01889g12030, Peinf101Scf01889g14050, Peinf101Scf01889g17036, Peinf101Scf01892g00017, Peinf101Scf01933g04011, Peinf101Scf01933g06022,
Peinf101Scf01933g06029, Peinf101Scf01940g00007, Peinf101Scf01945g09022, Peinf101Scf01945g09024, Peinf101Scf01964g00019, Peinf101Scf01964g01030, Peinf101Scf01969g00029, Peinf101Scf01969g01034, Peinf101Scf01980g00017, Peinf101Scf01985t00001, Peinf101Scf02008g01039, Peinf101Scf02008g03021, Peinf101Scf02008g05020, Peinf101Scf02008g05046, Peinf101Scf02016g04024, Peinf101Scf02018g00018, Peinf101Scf02030g00009, Peinf101Scf02037g00021, Peinf101Scf02053g00008, Peinf101Scf02075g00009, Peinf101Scf02082g00027, Peinf101Scf02102g00011, Peinf101Scf02102g00021, Peinf101Scf02122g00020, Peinf101Scf02123g00021,
Peinf101Scf02131g00001, Peinf101Scf02137g00026, Peinf101Scf02157g02014, Peinf101Scf02160g00004, Peinf101Scf02160g00007, Peinf101Scf02160g00039, Peinf101Scf02161g00044, Peinf101Scf02166g00009, Peinf101Scf02168g02015, Peinf101Scf02190g00001, Peinf101Scf02191g01017, Peinf101Scf02197g00006, Peinf101Scf02206g06005, Peinf101Scf02206g06026, Peinf101Scf02206g06030, Peinf101Scf02215g01005, Peinf101Scf02218g00004, Peinf101Scf02234g00020, Peinf101Scf02235g08019, Peinf101Scf02239g00010, Peinf101Scf02242g01019, Peinf101Scf02242g01030, Peinf101Scf02242g02040, Peinf101Scf02246g02027, Peinf101Scf02251g03004,
Peinf101Scf02254g00012, Peinf101Scf02263g04022, Peinf101Scf02269g00022, Peinf101Scf02269g00023, Peinf101Scf02288g02005, Peinf101Scf02288g05013, Peinf101Scf02292g05001, Peinf101Scf02296g00004, Peinf101Scf02312g03017, Peinf101Scf02318g00040, Peinf101Scf02318g02027, Peinf101Scf02318g03047, Peinf101Scf02318g11052, Peinf101Scf02318g11061, Peinf101Scf02318g11062, Peinf101Scf02318g11065, Peinf101Scf02321g00005, Peinf101Scf02332g02001, Peinf101Scf02335g02004, Peinf101Scf02339g10034, Peinf101Scf02352g00027, Peinf101Scf02353g01005, Peinf101Scf02353g01024, Peinf101Scf02353g01038, Peinf101Scf02360g00021,
Peinf101Scf02361g00002, Peinf101Scf02361g01037, Peinf101Scf02367g00008, Peinf101Scf02373g00004, Peinf101Scf02382g03057, Peinf101Scf02382g04041, Peinf101Scf02382g06022, Peinf101Scf02382g07040, Peinf101Scf02382g08035, Peinf101Scf02382g08047, Peinf101Scf02441g00010, Peinf101Scf02446g02028, Peinf101Scf02451g00001, Peinf101Scf02467g00005, Peinf101Scf02470g00016, Peinf101Scf02476g00021, Peinf101Scf02476g00022, Peinf101Scf02513g00003, Peinf101Scf02569g04007, Peinf101Scf02570g00006, Peinf101Scf02573g01017, Peinf101Scf02573g01018, Peinf101Scf02578g01005, Peinf101Scf02596g00011, Peinf101Scf02596g00033,
Peinf101Scf02616g00012, Peinf101Scf02631g03012, Peinf101Scf02635g00010, Peinf101Scf02647g01016, Peinf101Scf02685g03048, Peinf101Scf02687g00033, Peinf101Scf02692g00011, Peinf101Scf02695g02052, Peinf101Scf02701g01018, Peinf101Scf02707g00012, Peinf101Scf02710g01046, Peinf101Scf02710g01053, Peinf101Scf02712g01016, Peinf101Scf02713g00030, Peinf101Scf02714g01005, Peinf101Scf02714g01021, Peinf101Scf02714g01023, Peinf101Scf02757g00027, Peinf101Scf02757g01007, Peinf101Scf02757g01042, Peinf101Scf02757g01047, Peinf101Scf02757g03064, Peinf101Scf02757g03065, Peinf101Scf02774g01021, Peinf101Scf02792g00019,
Peinf101Scf02920g01006, Peinf101Scf02920g02058, Peinf101Scf02920g02066, Peinf101Scf02936g00011, Peinf101Scf02974g01024, Peinf101Scf03029g01025, Peinf101Scf03039g06036, Peinf101Scf03051g01016, Peinf101Scf03069g02006, Peinf101Scf03112g00007, Peinf101Scf03112g00010, Peinf101Scf03119g00017, Peinf101Scf03171g01033, Peinf101Scf03171g04003, Peinf101Scf03185t00001, Peinf101Scf03268g00006, Peinf101Scf03299g00008, Peinf101Scf03322g00010, Peinf101Scf03336t00001, Peinf101Scf03336t00002, Peinf101Scf03358g00019, Peinf101Scf03371g00023, Peinf101Scf03382g00053, Peinf101Scf03402g00016, Peinf101Scf03409g00020,
Peinf101Scf03422g00005, Peinf101Scf03436g00009, Peinf101Scf03456g00005, Peinf101Scf03457g00010, Peinf101Scf03519g00014, Peinf101Scf03526g00030, Peinf101Scf03526g04018, Peinf101Scf03538g00013, Peinf101Scf03538g00014, Peinf101Scf03546g00024, Peinf101Scf03556g00037, Peinf101Scf03576g00008, Peinf101Scf03593g00011, Peinf101Scf03593g00012, Peinf101Scf03615g00019, Peinf101Scf03679g01004, Peinf101Scf03728g00004, Peinf101Scf03734g00005, Peinf101Scf03747g00012, Peinf101Scf03754g00004, Peinf101Scf03773g00008, Peinf101Scf03864g00001, Peinf101Scf03933g00011, Peinf101Scf03950g00003, Peinf101Scf04008g00004,
Peinf101Scf04011g00019, Peinf101Scf04017g01075, Peinf101Scf04072g01003, Peinf101Scf04103g00003, Peinf101Scf04103g00072, Peinf101Scf04155g00011, Peinf101Scf04155g00014, Peinf101Scf04211g00004, Peinf101Scf04211g00006, Peinf101Scf04235g00025, Peinf101Scf04269g00035, Peinf101Scf04312g00017, Peinf101Scf04312g00018, Peinf101Scf04373g00024, Peinf101Scf04378g00008, Peinf101Scf04378g00009, Peinf101Scf04380g00004, Peinf101Scf04380g00034, Peinf101Scf04380g00048, Peinf101Scf04394g00020, Peinf101Scf04403g03073, Peinf101Scf04403g03076, Peinf101Scf04495g00040, Peinf101Scf04519g00004, Peinf101Scf04686g00020,
Peinf101Scf04797g00005, Peinf101Scf05020g00058, Peinf101Scf05074g00001, Peinf101Scf05095g00026, Peinf101Scf05095g02047, Peinf101Scf05096g00029, Peinf101Scf05146g00004, Peinf101Scf05146g00009, Peinf101Scf05251t00001, Peinf101Scf05294g00001, Peinf101Scf05363g00069, Peinf101Scf05495g00050, Peinf101Scf05543g00007, Peinf101Scf05577g00034, Peinf101Scf05738g00029, Peinf101Scf05741g00003, Peinf101Scf05758g00002, Peinf101Scf05866g00013, Peinf101Scf06306g00013, Peinf101Scf06431t00001, Peinf101Scf06527g00005, Peinf101Scf06583g00014, Peinf101Scf06611g00010, Peinf101Scf06747g00018, Peinf101Scf06810g00024,
Peinf101Scf06916g00023, Peinf101Scf07115g00017, Peinf101Scf07153g00008, Peinf101Scf07239g00021, Peinf101Scf07386g00014, Peinf101Scf07426g00005, Peinf101Scf07561g00011, Peinf101Scf07741g00009, Peinf101Scf07783g00003, Peinf101Scf08693g00026, Peinf101Scf08776g00017, Peinf101Scf08862g00002, Peinf101Scf08989g00004, Peinf101Scf09549g00003, Peinf101Scf10045g00002, Peinf101Scf11148g00003, Peinf101Scf11271g00005, Peinf101Scf11273g00003, Peinf101Scf11273g00021, Peinf101Scf11821g00012, Peinf101Scf12361g00001, Peinf101Scf16446g00004, Peinf101Scf16700g00004, Peinf101Scf17242g00014, Peinf101Scf17659g00001
